Pathway: RNA degradation - Candidatus Andeanibacterium colombiense
KEGG pathway acob03018
Organism: Candidatus Andeanibacterium colombiense (Prokaryotes > Bacteria > Alphaproteobacteria > Andeanibacterium)
Genes are placed on KEGG's reference pathway by orthology. The organism may not use every step.
Class: Genetic Information Processing > Folding, sorting and degradation

The correct processing, quality control and turnover of cellular RNA molecules are critical to many aspects in the expression of genetic information. In eukaryotes, two major pathways of mRNA decay exist and both pathways are initiated by poly(A) shortening of the mRNA. In the 5' to 3' pathway, this is followed by decapping which then permits the 5' to 3' exonucleolytic degradation of transcripts. In the 3' to 5' pathway, the exosome, a large multisubunit complex, plays a key role. The exosome exists in archaeal cells, too. In bacteria, endoribonuclease E, a key enzyme involved in RNA decay and processing, organizes a protein complex called degradosome. RNase E or R interacts with the phosphate-dependent exoribonuclease polynucleotide phosphorylase, DEAD-box helicases, and additional factors in the RNA-degrading complex.

[Genes]
* P0Y56_02620: RNA pyrophosphohydrolase [K08311; EC 3.6.1.-]
* P0Y56_01070: ribonuclease E/G [K08300; EC 3.1.26.12]
* eno (P0Y56_02070): phosphopyruvate hydratase [K01689; EC 4.2.1.11]
* pnp (P0Y56_14500): polyribonucleotide nucleotidyltransferase [K00962; EC 2.7.7.8]
* rnr (P0Y56_01635): ribonuclease R [K12573; EC 3.1.13.1]
* P0Y56_15790: DEAD/DEAH box helicase [K05592; EC 5.6.2.7]
* recQ (P0Y56_05415): DNA helicase RecQ [K03654; EC 5.6.2.4]
* rho (P0Y56_10645): transcription termination factor Rho [K03628]
* P0Y56_01245: ribonuclease J [K12574; EC 3.1.-.-]
* dnaK (P0Y56_01720): molecular chaperone DnaK [K04043]
* groL (P0Y56_11750): chaperonin GroEL [K04077; EC 5.6.1.7]
* P0Y56_13465: RNA degradosome polyphosphate kinase [K00937; EC 2.7.4.1]
* ppk2 (P0Y56_09705): polyphosphate kinase 2 [K22468; EC 2.7.4.34]
* P0Y56_04910: CCA tRNA nucleotidyltransferase [K00970; EC 2.7.7.19]
